Organism: Aminobacterium colombiense DSM 12261. Proteins placed by automatic annotation (unreviewed entries).

Sub-pathway: D-alanine from L-alanine
Step 1 of 1: alanine racemase (EC 5.1.1.1). Genes: Amico_0212 (D5ECS6), Amico_1389 (D5EG24)
  L-alanine = D-alanine [RHEA:20249]

Pathway: D-alanine biosynthesis (amino-acid biosynthesis) in Aminobacterium colombiense DSM 12261.
